Homologous recombination - Gryllotalpicola protaetiae
KEGG pathway gry03440
Organism: Gryllotalpicola protaetiae (Prokaryotes > Bacteria > Actinomycetota > Gryllotalpicola)
Genes are placed on KEGG's reference pathway by orthology. The organism may not use every step.
Only part of this genome's gene assignments is listed here.
Class: Genetic Information Processing > Replication and repair

Genes
  ruvC (D7I44_16495): crossover junction endodeoxyribonuclease RuvC [K01159; EC 3.1.21.10]
  dnaB (D7I44_08255): replicative DNA helicase [K02314; EC 5.6.2.3]
  polA (D7I44_16095): DNA polymerase I [K02335; EC 2.7.7.7]
  holA (D7I44_17320): DNA polymerase III subunit delta [K02340; EC 2.7.7.7]
  ruvA (D7I44_16490): holliday junction DNA helicase RuvA [K03550]
  ruvB (D7I44_16485): holliday junction DNA helicase RuvB [K03551; EC 5.6.2.4]
  recA (D7I44_14040): recombination protein RecA [K03553]
  recO (D7I44_17180): DNA repair protein RecO (recombination protein O) [K03584]
  recF (D7I44_08385): DNA replication and repair protein RecF [K03629]
  recN (D7I44_14245): DNA repair protein RecN (Recombination protein N) [K03631]
  recQ (D7I44_06415): ATP-dependent DNA helicase RecQ [K03654; EC 5.6.2.4]
  D7I44_02610: ATP-dependent helicase [K03657; EC 5.6.2.4]
  D7I44_02625: ATP-dependent helicase [K03657; EC 5.6.2.4]
  D7I44_16285: primosomal protein N' [K04066; EC 5.6.2.4]
  recR (D7I44_11850): recombination protein RecR [K06187]
